A KEGG organism pathway
Organism: Propioniciclava soli (Prokaryotes > Bacteria > Actinomycetota > Propioniciclava)
The steps and any description are KEGG's general ones. This genome's genes are matched to them by orthology.
Only part of this genome's gene assignments is listed here.

[Reactions]
* Glycerone phosphate => D-Glyceraldehyde 3-phosphate. D-Glyceraldehyde 3-phosphate <=> Glycerone phosphate (R01015, EC 5.3.1.1). Catalysed by triosephosphate isomerase (TIM): tpiA (PCC79_12080).

The pathway described above: Inositol phosphate metabolism - Propioniciclava soli
KEGG pathway psoi00562
Class: Metabolism > Carbohydrate metabolism
